One subsystem of AGORA2 Bacillus andreraoultii KW 12, a genome-scale metabolic model of Bacillus andreraoultii KW 12, version 2.01: 3 reactions and 2 genes.

1. 6, 7-Dihydropteridine Reductase, EC 1.5.1.34
   6,7-dihydrobiopterin + proton + Nicotinamide adenine dinucleotide - reduced -> Nicotinamide adenine dinucleotide + 5,6,7,8-tetrahydrobiopterin  (cytosol)
   Genes: BN1078_RS04640
   MetaNetX MNXR97436

2. GTP Cyclohydrolase I, EC 3.5.4.16
   GTP + Water -> 7,8-dihydroneopterin 3-triphosphate(4-) + Formate + proton  (cytosol)
   Genes: BN1078_RS12730
   Rhea 17476; KEGG R00424; MetaNetX MNXR100453

3. NADPH:6, 7-Dihydropteridine Oxidoreductase Ec:1.5.1.34
   6,7-dihydrobiopterin + proton + Nicotinamide adenine dinucleotide phosphate - reduced -> Nicotinamide adenine dinucleotide phosphate + 5,6,7,8-tetrahydrobiopterin  (cytosol)
   Genes: BN1078_RS04640
   MetaNetX MNXR105334

Genes: BN1078_RS04640, BN1078_RS12730

Subsystem: Tetrahydrobiopterin metabolism